Pathway: Caprolactam degradation - Yersinia frederiksenii
KEGG pathway yfr00930
Organism: Yersinia frederiksenii (Prokaryotes > Bacteria > Enterobacteria > Yersinia)
Projected from a reference pathway through KEGG orthologs, so not all of it need apply to this organism.
Class: Metabolism > Xenobiotics biodegradation and metabolism

Reactions:
- 5-Carboxy-2-pentenoyl-CoA => (3S)-3-Hydroxyadipyl-CoA. 5-Carboxy-2-pentenoyl-CoA + H2O <=> (3S)-3-Hydroxyadipyl-CoA (R06942, EC 4.2.1.17). Catalysed by 3-hydroxyacyl-CoA dehydrogenase / enoyl-CoA hydratase / 3-hydroxybutyryl-CoA epimerase: fadJ (AW19_1926); 3-hydroxyacyl-CoA dehydrogenase / enoyl-CoA hydratase / 3-hydroxybutyryl-CoA epimerase / enoyl-CoA isomerase: fadB (AW19_2936).
- (3S)-3-Hydroxyadipyl-CoA => 3-Oxoadipyl-CoA. (3S)-3-Hydroxyadipyl-CoA + NAD+ <=> 3-Oxoadipyl-CoA + NADH + H+ (R06941, EC 1.1.1.35). Catalysed by 3-hydroxyacyl-CoA dehydrogenase / enoyl-CoA hydratase / 3-hydroxybutyryl-CoA epimerase: fadJ; 3-hydroxyacyl-CoA dehydrogenase / enoyl-CoA hydratase / 3-hydroxybutyryl-CoA epimerase / enoyl-CoA isomerase: fadB.
